7,8-dihydroneopterin triphosphate biosynthesis in Chryseobacterium taeanense

Class: Cofactor biosynthesis. Proteins placed by automatic annotation (unreviewed entries).

Sub-pathway: 7,8-dihydroneopterin triphosphate from GTP
Step 1 of 1: GTP cyclohydrolase I (EC 3.5.4.16). Genes: folE (SAMN05421846_103107, A0A1G8GTX8)
  GTP + H2O = 7,8-dihydroneopterin 3'-triphosphate + formate + H(+) [RHEA:17473]
